# Sphingolipid metabolism - Microcella alkaliphila
KEGG pathway malk00600
Organism: Microcella alkaliphila (Prokaryotes > Bacteria > Actinomycetota > Microcella)
Derived from the reference map by orthology, which does not show that the pathway is active here.
Class: Metabolism > Lipid metabolism

Reactions:
Digalactosylceramide => Galactosylceramide. Digalactosylceramide + H2O <=> Galactosylceramide + D-Galactose (R04019, EC 3.2.1.22). Catalysed by alpha-galactosidase: MalAC0309_0323, MalAC0309_1515.
Lactosylceramide => Glucosylceramide. Lactosylceramide + H2O <=> Glucosylceramide + D-Galactose (R03355, EC 3.2.1.23). Catalysed by beta-galactosidase: MalAC0309_0325.
alpha-D-Galactosyl-(1->4)-beta-D-galactosyl-(1->4)-beta-D-glucosyl-(1<->1)-ceramide => Lactosylceramide. alpha-D-Galactosyl-(1->4)-beta-D-galactosyl-(1->4)-beta-D-glucosyl-(1<->1)-ceramide + H2O <=> D-Galactose + Lactosylceramide (R03618, EC 3.2.1.22). Catalysed by alpha-galactosidase: MalAC0309_0323, MalAC0309_1515.
